Pathway: Phagosome - Bos mutus (wild yak)
KEGG pathway bom04145
Organism: Bos mutus (wild yak) (Eukaryotes > Animals > Mammals > Artiodactyla)
The steps and any description are KEGG's general ones. This genome's genes are matched to them by orthology.
Class: Cellular Processes > Transport and catabolism

Phagocytosis is the process of taking in relatively large particles by a cell, and is a central mechanism in the tissue remodeling, inflammation, and defense against infectious agents. A phagosome is formed when the specific receptors on the phagocyte surface recognize ligands on the particle surface. After formation, nascent phagosomes progressively acquire digestive characteristics. This maturation of phagosomes involves regulated interaction with the other membrane organelles, including recycling endosomes, late endosomes and lysosomes. The fusion of phagosomes and lysosomes releases toxic products that kill most bacteria and degrade them into fragments. However, some bacteria have strategies to escape the bactericidal mechanisms associated with phagocytosis and survive within host phagocytes.

Interactions and regulation (reference wiring, genes placed by orthology):
- The complex of EEA1 + RAB5A/RAB5B/RAB5C binds PIK3C3.
- The complex of DYNC1H1 group (DYNC1H1, DYNC2H1, DYNC1I1, DYNC1I2, DYNC1LI1, DYNC1LI2) + RAB7A/RAB7B + RILP binds the complex of TUBAL3 group (TUBAL3, TUBA1B, TUBA8, TUBA4A, 102270959 [TUBA], 102273697 [TUBA], 102281213 [TUBA], 138987704 [TUBA], 138987928 [TUBA], 138991458 [TUBA]) + TUBB4B group (TUBB4B, TUBB4A, TUBB, TUBB2A, TUBB6, TUBB1, 102277577 [TUBB], 102279506 [TUBB], 102285043 [TUBB], 106701394 [TUBB]).
- TUBAL3 group binds TUBB4B group.

Genes:
- PIK3C3 (102282920): phosphatidylinositol 3-kinase catalytic subunit type 3 [K00914; EC 2.7.1.137]
- PIKFYVE (102287865): phosphoinositide kinase, FYVE-type zinc finger containing [K00921; EC 2.7.1.150]
- PIK3CD (102274461): phosphatidylinositol 4,5-bisphosphate 3-kinase catalytic subunit delta isoform isoform X1 [K00922; EC 2.7.1.153]
- PIK3CA (102274553): phosphatidylinositol 4,5-bisphosphate 3-kinase catalytic subunit alpha isoform [K00922; EC 2.7.1.153]
- PIK3CB (102277548): phosphatidylinositol 4,5-bisphosphate 3-kinase catalytic subunit beta isoform [K00922; EC 2.7.1.153]
- 102270764: intestinal-type alkaline phosphatase [K01077; EC 3.1.3.1]
- ALPL (102271651): alkaline phosphatase, liver/bone/kidney [K01077; EC 3.1.3.1]
- 102277190: intestinal-type alkaline phosphatase-like [K01077; EC 3.1.3.1]
- 102279825: intestinal-type alkaline phosphatase [K01077; EC 3.1.3.1]
- 102280102: intestinal-type alkaline phosphatase [K01077; EC 3.1.3.1]
- 102280383: intestinal-type alkaline phosphatase-like [K01077; EC 3.1.3.1]
- 102286039: cathepsin G [K01319; EC 3.4.21.20]
- 102286316: cathepsin G [K01319; EC 3.4.21.20]
- ELANE (102274925): elastase, neutrophil expressed [K01327; EC 3.4.21.37]
- PRTN3 (102277748): proteinase 3 [K01350; EC 3.4.21.76]
- CTSB (102284921): cathepsin B [K01363; EC 3.4.22.1]
- CTSL (102269419): procathepsin L [K01365; EC 3.4.22.15]
- CTSV (102285097): cathepsin L2 [K01365; EC 3.4.22.15]
- CTSS (102287237): cathepsin S [K01368; EC 3.4.22.27]
- CTSK (102287709): cathepsin K [K01371; EC 3.4.22.38]
- CTSD (102275829): cathepsin D [K01379; EC 3.4.23.5]
- MMP8 (102264685): neutrophil collagenase [K01402; EC 3.4.24.34]
- MMP9 (102273141): matrix metalloproteinase-9 [K01403; EC 3.4.24.35]
- DNM1 (102266987): dynamin 1 [K01528; EC 3.6.5.5]
- DNM3 (102279295): dynamin 3 [K01528; EC 3.6.5.5]
- 102268823: V-type proton ATPase subunit H-like [K02144]
- ATP6V1H (102282064): V-type proton ATPase subunit H isoform X1 [K02144]
- 138990405: V-type H+-transporting ATPase subunit H [K02144]
- ATP6V1A (102276594): V-type proton ATPase catalytic subunit A [K02145; EC 7.1.2.2]
- ATP6V0D1 (102269737): V-type proton ATPase subunit d 1 isoform X1 [K02146]
- ATP6V0D2 (102271583): V-type proton ATPase subunit d 2 [K02146]
- ATP6V1B2 (102273812): V-type proton ATPase subunit B, brain isoform [K02147]
- ATP6V1B1 (102274358): V-type proton ATPase subunit B, kidney isoform [K02147]
- ATP6V1C2 (102265121): V-type proton ATPase subunit C 2 isoform X1 [K02148]
- ATP6V1C1 (102265717): V-type proton ATPase subunit C 1 [K02148]
- ATP6V1D (102270467): V-type proton ATPase subunit D [K02149]
- ATP6V1E2 (102264759): V-type proton ATPase subunit E 2 [K02150]
- ATP6V1E1 (102278885): V-type proton ATPase subunit E 1 isoform X2 [K02150]
- ATP6V1F (102264704): V-type proton ATPase subunit F [K02151]
- 102266709: V-type H+-transporting ATPase subunit F [K02151]
- ATP6V1G3 (102272754): V-type proton ATPase subunit G 3 [K02152]
- ATP6V1G2 (102276671): V-type proton ATPase subunit G 2 [K02152]
- ATP6V1G1 (102281641): V-type proton ATPase subunit G 1 [K02152]
- ATP6V0E2 (102273946): V-type proton ATPase subunit e 2 [K02153]
- ATP6V0E1 (102274102): V-type proton ATPase subunit e 1 [K02153]
- TCIRG1 (102267750): V-type proton ATPase 116 kDa subunit a 3 [K02154]
- 102270383: V-type H+-transporting ATPase subunit a [K02154]
- ATP6V0A4 (102271215): V-type proton ATPase 116 kDa subunit a 4 [K02154]
- ATP6V0A1 (102281348): V-type proton ATPase 116 kDa subunit a 1 isoform X1 [K02154]
- ATP6V0A2 (102285852): V-type proton ATPase 116 kDa subunit a 2 [K02154]
- ATP6V0C (102284627): V-type proton ATPase 16 kDa proteolipid subunit c [K02155]
- 138988995: V-type H+-transporting ATPase 16kDa proteolipid subunit [K02155]
- PIK3R1 (102266922): phosphatidylinositol 3-kinase regulatory subunit alpha isoform X1 [K02649]
- PIK3R3 (102280296): phosphatidylinositol 3-kinase regulatory subunit gamma isoform X1 [K02649]
- PIK3R2 (102286868): phosphatidylinositol 3-kinase regulatory subunit beta [K02649]
- ATP6V0B (102283532): V-type proton ATPase 21 kDa proteolipid subunit c'' [K03661]
- ATP6AP1 (102265784): V-type proton ATPase subunit S1 [K03662]
- C3 (102270836): LOW QUALITY PROTEIN: complement C3 [K03990]
- MBL2 (102276972): mannose-binding protein C [K03991]
- 102285693: mannose-binding protein A [K03991]
- CD14 (102270488): monocyte differentiation antigen CD14 isoform X1 [K04391]
- RAC1 (102273253): ras-related C3 botulinum toxin substrate 1 isoform X1 [K04392]
- DCTN1 (102266401): dynactin subunit 1 [K04648]
- COMP (102267028): cartilage oligomeric matrix protein [K04659]
- THBS3 (102271065): thrombospondin-3 [K04659]
- THBS2 (102277745): thrombospondin-2 isoform X1 [K04659]
- THBS4 (102284714): thrombospondin-4 [K04659]
- CFTR (102264773): cystic fibrosis transmembrane conductance regulator [K05031; EC 5.6.1.6]
- TLR1 (102281714): toll-like receptor 1 [K05398]
- TAP1 (102269065): transporter 1, ATP binding cassette subfamily B member [K05653; EC 7.4.2.14]
- TAP2 (102283284): transporter 2, ATP binding cassette subfamily B member [K05654; EC 7.4.2.14]
- ACTG1 (102285564): actin, cytoplasmic 2 [K05692]
- ACTB (102286048): LOW QUALITY PROTEIN: actin, cytoplasmic 1 [K05692]
- ITGB1 (102273972): integrin beta-1 isoform X2 [K05719]
- SYK (102271008): tyrosine-protein kinase SYK isoform X1 [K05855; EC 2.7.10.2]
- 102266138: platelet glycoprotein 4 [K06259]
- 102266632: platelet glycoprotein 4 [K06259]
- ITGAM (102270519): integrin subunit alpha M [K06461]
- 102273538: low affinity immunoglobulin gamma Fc region receptor III [K06463]
- ITGB2 (102285348): integrin beta-2 [K06464]
- 102274112: low affinity immunoglobulin gamma Fc region receptor II [K06472]
- ITGA2 (102281399): integrin alpha-2 isoform X2 [K06481]
- ITGA5 (102276200): integrin alpha-5 [K06484]
- ITGAV (102281111): integrin alpha-V isoform X1 [K06487]
- ITGB3 (102268918): integrin beta-3 [K06493]
- CD63 (102281003): CD63 molecule [K06497]
- 102282640: CD63 antigen [K06497]
- 102280754: high affinity immunoglobulin gamma Fc receptor I [K06498]
- FCAR (102280052): Fc fragment of IgA receptor [K06513]
- LAMP1 (102272677): lysosomal associated membrane protein 1 [K06528]
- LAMP2 (102282151): lysosomal associated membrane protein 2 [K06528]
- MSR1 (102274243): macrophage scavenger receptor 1 [K06558]
- PLA2R1 (102268067): phospholipase A2 receptor 1 [K06560]
- MRC2 (102274118): mannose receptor C type 2 [K06560]
- MRC1 (102283849): mannose receptor C-type 1 [K06560]
- CD209 (102281680): CD209 molecule [K06563]
- ITGB5 (102270944): integrin beta-5 [K06588]
- 102268170: BOLA class I histocompatibility antigen, alpha chain BL3-7 [K06751]
- 102270654: BOLA class I histocompatibility antigen, alpha chain BL3-7-like [K06751]
- 102272326: BOLA class I histocompatibility antigen, alpha chain BL3-7 [K06751]
- 102275624: BOLA class I histocompatibility antigen, alpha chain BL3-6-like [K06751]
- 102278231: BOLA class I histocompatibility antigen, alpha chain BL3-7-like [K06751]
- 102281193: BOLA class I histocompatibility antigen, alpha chain BL3-7 [K06751]
- 102286220: BOLA class I histocompatibility antigen, alpha chain BL3-6 [K06751]
- 102286791: BOLA class I histocompatibility antigen, alpha chain BL3-7-like [K06751]
- 102288356: H-2 class I histocompatibility antigen, Q10 alpha chain [K06751]
- 102269342: HLA class II histocompatibility antigen, DM beta chain [K06752]
- 102269978: SLA class II histocompatibility antigen, DQ haplotype D alpha chain [K06752]
- 102270256: boLa class II histocompatibility antigen, DQB*0101 beta chain [K06752]
- 102270548: HLA class II histocompatibility antigen, DQ alpha 2 chain [K06752]
- 102270832: HLA class II histocompatibility antigen, DQ beta 2 chain-like [K06752]
- 102271117: HLA class II histocompatibility antigen, DRB1-4 beta chain-like [K06752]
- 102271676: DLA class II histocompatibility antigen, DR-1 beta chain-like [K06752]
- 102277803: boLa class II histocompatibility antigen, DQB*0101 beta chain [K06752]
- 102282150: DLA class II histocompatibility antigen, DR-1 beta chain-like [K06752]
- 102282432: SLA class II histocompatibility antigen, DQ haplotype D alpha chain-like [K06752]
- 102282710: rano class II histocompatibility antigen, A beta chain [K06752]
- 102282998: HLA class II histocompatibility antigen, DO beta chain [K06752]
- 102283463: HLA class II histocompatibility antigen, DR alpha chain [K06752]
- 102283754: DLA class II histocompatibility antigen, DR-1 beta chain-like [K06752]
- 102284391: HLA class II histocompatibility antigen, DM alpha chain [K06752]
- 102285144: HLA class II histocompatibility antigen, DO alpha chain [K06752]
- 102268126: tyrosine-protein phosphatase non-receptor type substrate 1 [K06856]
- 102283173: Ig heavy chain V region PJ14 [K06856]
- SEC61G (102269051): protein transport protein Sec61 subunit gamma [K07342]
- TUBAL3 (102269928): tubulin alpha chain-like 3 [K07374]
- TUBA1B (102270684): tubulin alpha-1B chain [K07374]
- 102270959: tubulin alpha-1C chain [K07374]
- 102273697: uncharacterized LOC102273697 [K07374]
- TUBA8 (102280120): tubulin alpha-8 chain [K07374]
- TUBA4A (102280742): tubulin alpha 4a [K07374]
- 102281213: tubulin alpha-1D chain [K07374]
- 138987704: tubulin alpha-1A chain-like [K07374]
- 138987928: tubulin alpha-1A chain [K07374]
- 138991458: tubulin alpha-3 chain [K07374]
- TUBB4B (102269975): tubulin beta 4B class IVb [K07375]
- TUBB4A (102277135): tubulin beta 4A class IVa [K07375]
- 102277577: uncharacterized LOC102277577 [K07375]
- TUBB (102278004): tubulin beta class I [K07375]
- 102279506: tubulin beta [K07375]
- TUBB2A (102281195): tubulin beta-2B chain [K07375]
- TUBB6 (102283188): tubulin beta 6 class V [K07375]
- 102285043: tubulin beta chain [K07375]
- TUBB1 (102287404): tubulin beta 1 class VI [K07375]
- 106701394: tubulin beta-4B chain-like [K07375]
- RAC2 (102277352): ras-related C3 botulinum toxin substrate 2 isoform X1 [K07860]
- 102270475: ras-related protein Rab-27A [K07885]
- RAB27A (102276951): RAB27A, member RAS oncogene family [K07885]
- RAB27B (102283404): RAB27B, member RAS oncogene family [K07886]
- RAB5A (102272703): RAB5A, member RAS oncogene family [K07887]
- RAB5B (102276679): RAB5B, member RAS oncogene family [K07888]
- RAB5C (102284247): RAB5C, member RAS oncogene family [K07889]
- RAB7A (102270065): RAB7A, member RAS oncogene family [K07897; EC 3.6.5.2]
- RAB7B (102264639): RAB7B, member RAS oncogene family [K07898]
- CYBA (102270937): cytochrome b-245 light chain [K08009]
- NCF2 (102269539): neutrophil cytosolic factor 2 [K08010]
- NCF1 (102266557): neutrophil cytosolic factor 1 [K08011]
- NCF4 (102280533): neutrophil cytosolic factor 4 [K08012]
- CANX (102278147): calnexin [K08054]
- CALR (102275440): calreticulin [K08057]
- 102282354: LOW QUALITY PROTEIN: calreticulin-like [K08057]
- PIK3R4 (102271813): phosphoinositide-3-kinase regulatory subunit 4 [K08333; EC 2.7.11.1]
- BECN2 (102266952): beclin 2 [K08334]
- BECN1 (102274484): beclin 1 [K08334]
- ATG12 (102270410): ubiquitin-like protein ATG12 [K08336]
- ATG7 (102273520): autophagy related 7 [K08337]
- ATG5 (102283036): autophagy protein 5 isoform X1 [K08339]
- GABARAPL2 (102265036): GABA type A receptor associated protein like 2 [K08341]
- GABARAP (102273006): GABA type A receptor-associated protein [K08341]
- GABARAPL1 (102276167): gamma-aminobutyric acid receptor-associated protein-like 1 [K08341]
- ATG4A (102272359): autophagy related 4A cysteine peptidase [K08342; EC 3.4.22.-]
- ATG4C (102274486): autophagy related 4C cysteine peptidase [K08342; EC 3.4.22.-]
- ATG4B (102275056): autophagy related 4B cysteine peptidase [K08342; EC 3.4.22.-]
- ATG4D (102279715): autophagy related 4D cysteine peptidase [K08342; EC 3.4.22.-]
- ATG3 (102280605): autophagy related 3 [K08343]
- STX7 (102274115): syntaxin 7 [K08488]
- STX18 (102280483): syntaxin 18 [K08492]
- SNAP23 (102286687): synaptosome associated protein 23 [K08508]
- VAMP7 (102265155): vesicle associated membrane protein 7 [K08515]
- SEC22B (102272279): SEC22 homolog B, vesicle trafficking protein [K08517]
- OLR1 (102278444): oxidized low density lipoprotein receptor 1 [K08763]
- SEC61B (102282274): protein transport protein Sec61 subunit beta [K09481]
- COLEC12 (102285261): collectin subfamily member 12 [K10062]
- COLEC11 (102264925): collectin subfamily member 11 [K10066]
- 102285978: pulmonary surfactant-associated protein A [K10067]
- 102268800: collectin-46-like [K10068]
- 102275869: conglutinin [K10068]
- 102276844: collectin-46 [K10068]
- 102277122: collectin-43 [K10068]
- SFTPD (102285403): pulmonary surfactant-associated protein D [K10068]
- CLEC7A (102277783): C-type lectin domain family 7 member A [K10074]
- M6PR (102268623): mannose-6-phosphate receptor, cation dependent [K10089]
- FCN3 (102264955): LOW QUALITY PROTEIN: ficolin-3 [K10104]
- 102265326: ficolin-2 isoform X1 [K10104]
- TLR2 (102268835): toll-like receptor 2 [K10159]
- TLR4 (102288174): LOW QUALITY PROTEIN: toll-like receptor 4 [K10160]
- TLR6 (102281998): LOW QUALITY PROTEIN: toll-like receptor 6 [K10169]
- DYNC1H1 (102279440): dynein cytoplasmic 1 heavy chain 1 [K10413]
- DYNC2H1 (102285296): dynein cytoplasmic 2 heavy chain 1 [K10414]
- DYNC1I1 (102265839): dynein cytoplasmic 1 intermediate chain 1 [K10415]
- DYNC1I2 (102267180): dynein cytoplasmic 1 intermediate chain 2 [K10415]
- DYNC1LI1 (102286012): dynein cytoplasmic 1 light intermediate chain 1 [K10416]
- DYNC1LI2 (102287812): dynein cytoplasmic 1 light intermediate chain 2 [K10416]
- DYNC2LI1 (102275591): dynein cytoplasmic 2 light intermediate chain [K10417]
- DYNLL2 (102264560): dynein light chain LC8-type 2 [K10418]
- 102266953: dynein light chain 1, cytoplasmic [K10418]
- DYNLL1 (102267760): dynein light chain LC8-type 1 [K10418]
- 102279942: dynein light chain 1, cytoplasmic-like [K10418]
- 102283120: dynein light chain 1, cytoplasmic [K10418]
- 102285827: dynein light chain 1, cytoplasmic-like [K10418]
- 102287714: dynein light chain 1, cytoplasmic [K10418]
- DYNLRB1 (102266294): dynein light chain roadblock-type 1 [K10419]
- DYNLRB2 (102287763): dynein light chain roadblock-type 2 [K10419]
- DYNLT1 (102282008): dynein light chain Tctex-type 1/3 [K10420]
- DYNLT3 (102287956): dynein light chain Tctex-type 3 [K10420]
- DCTN2 (102283130): dynactin subunit 2 [K10424]
- DCTN3 (102276497): dynactin subunit 3 [K10425]
- DCTN4 (102279570): dynactin subunit 4 [K10426]
- DCTN5 (102271887): dynactin subunit 5 [K10427]
- DCTN6 (102276418): dynactin subunit 6 [K10428]
- MAP1LC3A (102266010): microtubule associated protein 1 light chain 3 alpha [K10435]
- 102272461: microtubule-associated proteins 1A/1B light chain 3B [K10435]
- MAP1LC3C (102288385): microtubule associated protein 1 light chain 3 gamma [K10435]
- MAP1LC3B (138991839): microtubule-associated protein 1 light chain [K10435]
- MPO (102286491): myeloperoxidase [K10789; EC 1.11.2.2]
- SEC61A1 (102264991): protein transport protein Sec61 subunit alpha [K10956]
- SEC61A2 (102283876): protein transport protein Sec61 subunit alpha isoform X1 [K10956]
- ANPEP (102286569): alanyl aminopeptidase, membrane [K11140; EC 3.4.11.2]
- HGS (102284452): hepatocyte growth factor-regulated tyrosine kinase substrate [K12182]
- EEA1 (102269790): early endosome antigen 1 [K12478]
- FCGR2B (102273069): low affinity immunoglobulin gamma Fc region receptor II-b isoform X4 [K12560]
- NOS1 (102280537): nitric oxide synthase 1 isoform X2 [K13240; EC 1.14.13.39]
- STX4 (102274328): syntaxin 4 [K13502]
- VAMP2 (102282261): vesicle associated membrane protein 2 [K13504]
- VAMP3 (102272737): vesicle associated membrane protein 3 [K13505]
- STX12 (102278436): syntaxin 12 [K13813]
- CORO1A (102272947): coronin 1A [K13882]
- RILP (102266517): Rab interacting lysosomal protein [K13883]
- MARCO (102274965): macrophage receptor with collagenous structure [K13884]
- SCARB1 (102284449): scavenger receptor class B member 1 [K13885]
- 102272875: lysozyme C, intestinal isozyme [K13915; EC 3.2.1.17]
- 102273154: lysozyme C-2 [K13915; EC 3.2.1.17]
- 102273435: lysozyme C-1 [K13915; EC 3.2.1.17]
- 102273729: lysozyme C-2 [K13915; EC 3.2.1.17]
- 102279966: lysozyme C, non-stomach isozyme [K13915; EC 3.2.1.17]
- 102283503: lysozyme C, milk isozyme [K13915; EC 3.2.1.17]
- 102285929: uncharacterized LOC102285929 [K13915; EC 3.2.1.17]
- ALB (102267281): albumin [K16141]
- ACTR1A (102271664): ARP1 actin-related protein 1 homolog A, centractin alpha [K16575]
- ACTR1B (102287122): ARP1 actin-related protein 1 homolog B, centractin beta [K16575]
- ACTR10 (102278815): actin-related protein 10 homolog [K16576]
- THBS1 (102278109): thrombospondin-1 isoform X2 [K16857]
- LTF (102265061): lactotransferrin [K17283; EC 3.4.21.-]
- ATG16L1 (102265888): autophagy related 16 like 1 [K17890]
- RUBCN (102285151): RUN and cysteine rich domain containing beclin 1 interacting protein [K19330]
- RABGEF1 (102275773): RAB guanine nucleotide exchange factor 1 [K20131]
- 102277169: oxysterol-binding protein-related protein 1-like [K20174]
- OSBPL1A (102279932): oxysterol binding protein like 1A [K20174]
- OSBPL2 (102288274): oxysterol binding protein like 2 [K20174]
- VPS11 (102265894): VPS11, CORVET/HOPS core subunit [K20179]
- VPS16 (102271701): VPS16, CORVET/HOPS core subunit [K20180]
- VPS18 (102277430): VPS18, CORVET/HOPS core subunit [K20181]
- VPS33A (102272032): VPS33A, CORVET/HOPS core subunit [K20182]
- VPS39 (102283421): VPS39, HOPS complex subunit [K20183]
- VPS41 (102280732): VPS41, HOPS complex subunit [K20184]
- MON1A (102272544): MON1 homolog A, secretory trafficking associated [K20195]
- MON1B (102273656): MON1 homolog B, secretory trafficking associated [K20195]
- ATG16L2 (102285242): autophagy related 16 like 2 [K20868]
- LCN2 (102274428): lipocalin 2 [K21129]
- UVRAG (102285359): UV radiation resistance associated [K21249]
- CYBB (102288244): cytochrome b-245 heavy chain [K21421; EC 1.-.-.-]
- HVCN1 (102275138): voltage-gated hydrogen channel 1 [K22644]
- DNM2 (102279431): dynamin 2 [K23484; EC 3.6.5.5]
- AZU1 (102277458): azurocidin [K24665]
- BPI (102281990): bactericidal permeability-increasing protein [K25374]
- TIMD4 (102284255): T-cell immunoglobulin and mucin domain-containing protein 4 [K26936]
- CCZ1 (102269293): CCZ1 homolog, vacuolar protein trafficking and biogenesis associated [K27045]
- GAPVD1 (102283094): GTPase activating protein and VPS9 domains 1 [K27566]
